Organism: Desulfitobacterium hafniense DCB-2. Proteins placed by automatic annotation (unreviewed entries).

Sub-pathway: L-glutamate 5-semialdehyde from L-glutamate
Step 1 of 2: glutamate 5-kinase (EC 2.7.2.11). Genes: proB (Dhaf_2501, B8FUB5)
  L-glutamate + ATP = L-glutamyl 5-phosphate + ADP [RHEA:14877]

Sub-pathway: L-proline from L-glutamate 5-semialdehyde
Step 1 of 1: pyrroline-5-carboxylate reductase (EC 1.5.1.2). Genes: proC (Dhaf_2500, B8FUB4)
  L-proline + NAD(+) = (S)-1-pyrroline-5-carboxylate + NADH + 2 H(+) [RHEA:14105]
  L-proline + NADP(+) = (S)-1-pyrroline-5-carboxylate + NADPH + 2 H(+) [RHEA:14109]

Pathway: L-proline biosynthesis (amino-acid biosynthesis) in Desulfitobacterium hafniense DCB-2.
